7,8-dihydroneopterin triphosphate biosynthesis in Lysinibacillus odysseyi 34hs-1 = NBRC 100172

Class: Cofactor biosynthesis. Proteins placed by automatic annotation (unreviewed entries).

Sub-pathway: 7,8-dihydroneopterin triphosphate from GTP
Step 1 of 1: GTP cyclohydrolase I (EC 3.5.4.16). Genes: folE (CD32_10920, A0A0A3IQ12)
  GTP + H2O = 7,8-dihydroneopterin 3'-triphosphate + formate + H(+) [RHEA:17473]
